N-acetylneuraminate degradation in Pseudonaja textilis

Class: Amino-sugar metabolism. Proteins placed by automatic annotation (unreviewed entries).

Sub-pathway: D-fructose 6-phosphate from N-acetylneuraminate
Step 4 of 5: N-acetylglucosamine-6-phosphate deacetylase (EC 3.5.1.25). Genes: AMDHD2 (A0A670YBC0)
  N-acetyl-D-glucosamine 6-phosphate + H2O = D-glucosamine 6-phosphate + acetate [RHEA:22936]

Not placed at a step:
Member: N-acylglucosamine 2-epimerase (EC 5.1.3.8). Genes: RENBP (A0A670Y6W2)
  an N-acyl-D-glucosamine = an N-acyl-D-mannosamine [RHEA:19033]
